Carbohydrate-active enzymes of one genome, by CAZy family (locus or protein name [GenBank protein]).
Glycoside Hydrolases (GH) in 37 proteins; GlycosylTransferases (GT) in 48 proteins; Polysaccharide Lyases (PL) in 2 proteins; Carbohydrate Esterases (CE) in 3 proteins; Carbohydrate-Binding Modules (CBM) in 8 proteins

GH1
  MQ089_15595 [WHQ20811.1]
GH2
  MQ089_15845 (UidA) [WHQ20857.1]
  MQ089_09960 [WHQ19784.1]
GH3
  MQ089_09625 (NagZ) [WHQ19723.1]
  MQ089_15085 [WHQ20719.1]
  MQ089_00100 [WHQ21393.1]
  MQ089_12335 (BglX) [WHQ20237.1]
GH4
  MQ089_15795 [WHQ20848.1]
  MQ089_09885 [WHQ19769.1]
GH8
  MQ089_17640 (BcsZ) [WHQ21186.1]
GH13
  MQ089_08665 [WHQ22922.1]
GH18+GH18
  MQ089_08590 [WHQ22910.1]
GH20
  MQ089_13540 [WHQ23160.1]
GH23
  MQ089_03755 (MltF) [WHQ22050.1]
  MQ089_01255 (MltC) [WHQ21591.1]
  MQ089_04425 [WHQ22172.1]
  MQ089_13790 [WHQ20495.1]
  MQ089_02645 (SltY) [WHQ23073.1]
  MQ089_08095 [WHQ22821.1]
GH23+CBM50+CBM50
  MQ089_14865 (MltD) [WHQ20688.1]
GH24
  MQ089_18030 [WHQ21257.1]
GH33
  MQ089_06300 (fragment) [WHQ22509.1]
  MQ089_06305 (fragment) [WHQ22510.1]
GH73
  MQ089_06220 (FlgJ) [WHQ22494.1]
GH77
  MQ089_17280 (MalQ) [WHQ21117.1]
GH102
  MQ089_03490 (MltA) [WHQ21999.1]
GH103
  MQ089_12955 (MltB) [WHQ20351.1]
GH105
  MQ089_13090 [WHQ20375.1]
GH108
  MQ089_10645 [WHQ19915.1]
  MQ089_08410 [WHQ22878.1]
GH154
  MQ089_13075 [WHQ20372.1]
GH186
  MQ089_05830 [WHQ23097.1]
GHnc
  MQ089_16405 [WHQ20960.1]
  MQ089_11025 (MltG) [WHQ19987.1]
GT2
  MQ089_00280 [WHQ21428.1]
  MQ089_06640 (ArnC) [WHQ22566.1]
  MQ089_06005 [WHQ22458.1]
  MQ089_17650 (BcsA) [WHQ21188.1]
  MQ089_09940 [WHQ19780.1]
  MQ089_04140 [WHQ22116.1]
  MQ089_05835 (MdoH) [WHQ22425.1]
  MQ089_10025 [WHQ19797.1]
  MQ089_09975 [WHQ19787.1]
  MQ089_06015 [WHQ22460.1]
GT4
  MQ089_00320 [WHQ21436.1]
  MQ089_06030 [WHQ22463.1]
  MQ089_10035 [WHQ19799.1]
  MQ089_00295 [WHQ21431.1]
  MQ089_06025 [WHQ22462.1]
  MQ089_07075 [WHQ22641.1]
  MQ089_00290 [WHQ21430.1]
  MQ089_10030 [WHQ19798.1]
  MQ089_00310 [WHQ21434.2]
  MQ089_06020 [WHQ22461.1]
  MQ089_00315 [WHQ21435.1]
GT5
  MQ089_17305 (GlgA) [WHQ21122.1]
GT9
  MQ089_00300 (RfaQ) [WHQ21432.1]
  MQ089_00330 (RfaC) [WHQ21438.1]
  MQ089_00335 (RfaF) [WHQ21439.1]
GT19
  MQ089_03645 (LpxB) [WHQ22030.1]
GT25
  MQ089_11850 [WHQ20147.1]
  MQ089_11845 [WHQ20146.1]
GT26
  MQ089_00490 (RffM) [WHQ21469.1]
GT28
  MQ089_03120 (MurG) [WHQ21931.1]
GT30
  MQ089_00285 (WaaA) [WHQ21429.1]
GT35
  MQ089_17275 (MalP) [WHQ21116.1]
  MQ089_13905 (GlgP) [WHQ20518.1]
  MQ089_17310 (GlgP) [WHQ23188.1]
GT51
  MQ089_17100 (MrcA) [WHQ21084.1]
  MQ089_03390 (MrcB) [WHQ21983.1]
  MQ089_02590 (MtgA) [WHQ21836.1]
GT52
  MQ089_06055 [WHQ22468.1]
GT56
  MQ089_00480 [WHQ21467.1]
GT73
  MQ089_12325 [WHQ20235.1]
GT82
  MQ089_06085 [WHQ22473.1]
GT83
  MQ089_06655 (ArnT) [WHQ22569.1]
GT119
  MQ089_13740 (MrdB) [WHQ20485.1]
  MQ089_03115 (FtsW) [WHQ23077.1]
GT120
  MQ089_00485 (WzyE) [WHQ21468.1]
GT121
  MQ089_00325 [WHQ21437.1]
GT134
  MQ089_06010 [WHQ22459.1]
GTnc
  MQ089_05930 [WHQ22443.1]
PL8
  MQ089_15345 [WHQ20767.1]
  MQ089_15340 [WHQ20766.1]
CE9
  MQ089_13095 (NagA) [WHQ20376.1]
  MQ089_13570 (NagA) [WHQ20458.1]
CE11
  MQ089_03150 (LpxC) [WHQ21937.1]
CBM34+GH13
  MQ089_04765 (MalZ) [WHQ22235.1]
CBM48+GH13
  MQ089_17295 (GlgX) [WHQ21120.1]
  MQ089_17290 (GlgB) [WHQ21119.1]
CBM50
  MQ089_15140 (NlpD) [WHQ23168.1]
  MQ089_07440 (MepM) [WHQ22705.1]
CBM50+CBM50
  MQ089_09755 [WHQ19745.1]
  MQ089_01680 (AmiB) [WHQ23067.1]

This is Edwardsiella anguillarum 43659.